AGORA2 Oxalobacter formigenes OXCC13: Inositol phosphate metabolism
Organism: Oxalobacter formigenes OXCC13
3 reactions and 1 gene.
Reactions are grouped by the subsystem they have in other AGORA2 strains.

- H2O + 1D-myo-inositol 1-phosphate(2-) -> myo-inositol + phosphate in the cytoplasm. Myo-Inositol 1-Phosphatase (EC 3.1.3.25), encoded by 556269.4.peg.144. Rhea 27673; KEGG R01185; MetaNetX MNXR101570.
- H2O + 1D-myo-inositol 3-phosphate(2-) -> myo-inositol + phosphate in the cytoplasm. Myo-Inositol 3-Phosphatase (EC 3.1.3.25), encoded by 556269.4.peg.144. Rhea 30742; KEGG R01187; MetaNetX MNXR101574.
- H2O + 1D-myo-inositol 4-phosphate(2-) -> myo-inositol + phosphate in the cytoplasm. Myo-Inositol 4-Phosphatase (EC 3.1.3.25), encoded by 556269.4.peg.144. Rhea 30738; KEGG R01186; MetaNetX MNXR101579.